# Vitamin B6 metabolism - Leptospira mayottensis
KEGG pathway lmay00750
Organism: Leptospira mayottensis (Prokaryotes > Bacteria > Spirochaetota > Leptospira)
Projected from a reference pathway through KEGG orthologs, so not all of it need apply to this organism.
Class: Metabolism > Metabolism of cofactors and vitamins

## Pyridoxal phosphate biosynthesis, erythrose-4P => pyridoxal-P (module M00124, partly present)
1) D-Erythrose 4-phosphate <=> 4-Phospho-D-erythronate. Reaction R01825. No gene is listed for this step.
2) 4-Phospho-D-erythronate <=> 2-Oxo-3-hydroxy-4-phosphobutanoate. Reaction R04210. No gene is listed for this step.
3) 2-Oxo-3-hydroxy-4-phosphobutanoate <=> O-Phospho-4-hydroxy-L-threonine. O-Phospho-4-hydroxy-L-threonine + 2-Oxoglutarate <=> 2-Oxo-3-hydroxy-4-phosphobutanoate + L-Glutamate (R05085, EC 2.6.1.52). Catalysed by phosphoserine aminotransferase: DPV73_06935.
4) O-Phospho-4-hydroxy-L-threonine => 2-Amino-3-oxo-4-phosphonooxybutyrate. O-Phospho-4-hydroxy-L-threonine + NAD+ <=> 2-Amino-3-oxo-4-phosphonooxybutyrate + NADH + H+ (R05681, EC 1.1.1.262). Catalysed by 4-hydroxythreonine-4-phosphate dehydrogenase: DPV73_09865.
5) 2-Amino-3-oxo-4-phosphonooxybutyrate => 3-Amino-2-oxopropyl phosphate. 2-Amino-3-oxo-4-phosphonooxybutyrate <=> 3-Amino-2-oxopropyl phosphate + CO2 (R07406, EC 1.1.1.262). Catalysed by 4-hydroxythreonine-4-phosphate dehydrogenase: DPV73_09865.
6) 3-Amino-2-oxopropyl phosphate => Pyridoxine phosphate. 3-Amino-2-oxopropyl phosphate + 1-Deoxy-D-xylulose 5-phosphate <=> Pyridoxine phosphate + Orthophosphate + 2 H2O (R05838, EC 2.6.99.2). Catalysed by pyridoxine 5-phosphate synthase: DPV73_16230.
7) Pyridoxine phosphate => Pyridoxal phosphate. Pyridoxine phosphate + Oxygen <=> Hydrogen peroxide + Pyridoxal phosphate (R00278, EC 1.4.3.5). Catalysed by pyridoxamine 5'-phosphate oxidase: pdxH (DPV73_17245).

## Further reactions
O-Phospho-4-hydroxy-L-threonine => 4-Hydroxy-L-threonine. O-Phospho-4-hydroxy-L-threonine + H2O <=> 4-Hydroxy-L-threonine + Orthophosphate (R05086, EC 4.2.3.1). Catalysed by threonine synthase: thrC (DPV73_08075).
Pyridoxine <=> Pyridoxal. Pyridoxine + Oxygen <=> Pyridoxal + Hydrogen peroxide (R01711, EC 1.4.3.5). Catalysed by pyridoxamine 5'-phosphate oxidase: pdxH.
Pyridoxamine phosphate => Pyridoxal phosphate. Pyridoxamine phosphate + H2O + Oxygen <=> Pyridoxal phosphate + Ammonia + Hydrogen peroxide (R00277, EC 1.4.3.5). Catalysed by pyridoxamine 5'-phosphate oxidase: pdxH.
Pyridoxamine <=> Pyridoxal. Pyridoxamine + H2O + Oxygen <=> Pyridoxal + Ammonia + Hydrogen peroxide (R01710, EC 1.4.3.5). Catalysed by pyridoxamine 5'-phosphate oxidase: pdxH.
